putrescine biosynthesis III

Organism: Cucumis melo
Source: MuskmelonCyc enzyme list, placed on PMN pathways by enzyme name (computationally predicted pathway/genome database)

Identifier: PWY-46
Synonyms: ODC pathway
Pathway class: Putrescine Biosynthesis
Part of: superpathway of polyamine biosynthesis II
Linked pathways: putrescine -> spermidine biosynthesis I
Evidence in the reference record: experimental

Summary (from the reference record of this pathway):
General Backround The polyamines (the most common of which are putrescine, spermidine, and spermine) are a group of positively charged organic polycations that are involved in many biological processes, including binding to nucleic acids, stabilizing membranes, and stimulating several enzymes [PMID 3157043, 4873311, 1409623, 2185470]. While it is clear that polyamines are essential for normal cell growth, we still do not fully understand their specific molecular functions in vivo [PMID 3157043]. putrescine and spermidine are found in all life forms, and spermine is found mostly in eukaryotes. putrescine can be formed either directly from L-ornithine by ornithine decarboxylase (ODC) (see putrescine biosynthesis III) or indirectly from L-arginine by arginine decarboxylase (ADC) (see putrescine biosynthesis I and putrescine biosynthesis II). While the ODC pathway was considered the only mammalian pathway for polyamine biosynthesis, recently the presence of the ADC pathway in mammals has been demonstrated [PMID 11804860, 14738999]. In higher plants the presence of both pathways has been known for some time [PMID 11537482]. In bacteria, both pathways are common, and are often found side by side in the same organism [PMID 3157043]. About This Pathway In the ODC pathway putrescine is generated in a single reaction from L-ornithine by the enzyme ornithine decarboxylase. L-ornithine can be decarboxylated into putrescine for two purposes - either anabolically, for the generation of putrescine as a polyamine on its own, or as a precursor of spermidine, or catabolically, as a carbon and nitrogen source. Catabolic L-ornithine degradation is illustrated in the pathway superpathway of ornithine degradation. Enteric bacteria possess two forms of ornithine decarboxylase, a biosynthetic (or constitutive) form (for example, ornithine decarboxylase, biosynthetic), apparently present in all strains of Escherichia coli, and a biodegradative (or inducible) form (for example, ornithine decarboxylase, degradative), which is present in only some strains of Escherichia coli [PMID 3157043, 1939141]. Other organisms, such as Pseudomonas aeruginosa appear to have only a single ornithine decarboxylase, which is regulated in a complex manner to ensure proper expression for both polyamine biosynthesis and catabolism. Biosynthetic ornithine decarboxylase is inhibited by both putrescine and spermidine, and is activated by GTP and other nucleotides [PMID 4370496]. A synthetic compound, difluoromethylornithine, is a very potent mechanism-based (suicide) irreversible inhibitor of most ornithine decarboxylases, which has attracted much attention [PMID 6421528]. Interestingly, the Escherichia coli K-12 enzyme is completely immune to this inhibitor [PMID 6800359]. The formation of putrescine by the catalytic action of ornithine decarboxylase in Saccharomyces cerevisiae has been determined utilizing null mutants of the encoding gene (Δspe1) which are unable to grow but can be rescued by addition of polyamines to the growth medium [PMID 7929015, 7492339]. The regulation of the ornithine decarboxylase activity in yeast has been proposed to occur via an antizyme-like mechanism which controls the degradation of the enzyme [PMID 11535806].

Reaction steps:
1. H2O + L-arginine => urea + L-ornithine (EC 3.5.3.1; ARGINASE-RXN)
   enzyme: arginase, encoded by MELO3C022492.2
2. L-ornithine + H+ => putrescine + CO2 (EC 4.1.1.17; ORNDECARBOX-RXN)
   enzyme: ornithine decarboxylase, encoded by MELO3C011335.2

Genes (2): MELO3C022492.2, MELO3C011335.2
